A KEGG organism pathway
Organism: Psychrobacter sp. DAB_AL43B (Prokaryotes > Bacteria > other Gammaproteobacteria > Psychrobacter)
Derived from the reference map by orthology, which does not show that the pathway is active here.

## Reaction sequence 1 (genes listed for only part of it)
1. Nitrate <=> Nitrite. Nitrite + Acceptor + H2O <=> Nitrate + Reduced acceptor (R00798, EC 1.7.99.-). Catalysed by nitrate reductase / nitrite oxidoreductase, alpha subunit: narG (DABAL43B_0846); nitrate reductase / nitrite oxidoreductase, beta subunit: narH (DABAL43B_0845); nitrate reductase gamma subunit: narI (DABAL43B_0843).
2. Nitrite => Nitric oxide. Nitric oxide + H2O + Ferricytochrome c <=> Nitrite + Ferrocytochrome c + H+ (R00783, EC 1.7.2.1). Catalysed by nitrite reductase (NO-forming): aniA (DABAL43B_1588). Alternatively: Nitric oxide + H2O + Oxidized azurin <=> Nitrite + Reduced azurin + H+ (R00785, EC 1.7.2.1). Catalysed by nitrite reductase (NO-forming): aniA.
3. Nitric oxide => Nitrous oxide. 2 Nitric oxide + 2 Ferrocytochrome c + 2 H+ <=> Nitrous oxide + 2 Ferricytochrome c + H2O (R00294, EC 1.7.2.5). Catalysed by nitric oxide reductase subunit B: norB (DABAL43B_0852).
4. Nitrous oxide => Nitrogen. Reaction R02804. No gene is listed for this step.

## Further reactions
- Nitrate => Nitrite. Nitrate + Hydroquinone <=> Nitrite + Quinone + H2O (R09497, EC 1.7.5.1). Catalysed by nitrate reductase / nitrite oxidoreductase, alpha subunit: narG; nitrate reductase / nitrite oxidoreductase, beta subunit: narH; nitrate reductase gamma subunit: narI.
- Ammonia => L-Glutamine. ATP + L-Glutamate + Ammonia <=> ADP + Orthophosphate + L-Glutamine (R00253, EC 6.3.1.2). Catalysed by glutamine synthetase: glnA (DABAL43B_1375).
- L-Glutamate <=> Ammonia. L-Glutamate + NAD+ + H2O <=> 2-Oxoglutarate + Ammonia + NADH + H+ (R00243, EC 1.4.1.2). Catalysed by glutamate dehydrogenase: DABAL43B_1422.
- L-Glutamate <=> Ammonia. L-Glutamate + NADP+ + H2O <=> 2-Oxoglutarate + Ammonia + NADPH + H+ (R00248, EC 1.4.1.13, 1.4.1.4). Catalysed by glutamate dehydrogenase (NADP+): gdhA (DABAL43B_2220); glutamate synthase (NADPH) large chain: gltB3 (DABAL43B_2471); glutamate synthase (NADPH) small chain: gltD (DABAL43B_2470).
- L-Glutamine => L-Glutamate. 2 L-Glutamate + NADP+ <=> L-Glutamine + 2-Oxoglutarate + NADPH + H+ (R00114, EC 1.4.1.13). Catalysed by glutamate synthase (NADPH) large chain: gltB3; glutamate synthase (NADPH) small chain: gltD.
- CO2 => HCO3-. HCO3- + H+ <=> CO2 + H2O (R10092, EC 4.2.1.1). Catalysed by carbonic anhydrase: DABAL43B_0288, cynT (DABAL43B_0818).
- HCO3- + Cyanate => Carbamate. Cyanate + H+ + HCO3- <=> CO2 + Carbamate (R03546, EC 4.2.1.104). Catalysed by cyanate lyase: cynS (DABAL43B_0819).
- 2-Nitropropane => Nitrite. Ethylnitronate + Oxygen + Reduced FMN <=> Acetaldehyde + Nitrite + FMN + H2O (R00025, EC 1.13.12.16). Catalysed by nitronate monooxygenase: fabK (DABAL43B_0029).

## Other genes on the map
- narK (DABAL43B_0847): Nitrite extrusion protein 1 [K02575]
- narM (DABAL43B_0850): MFS nitrate/nitrite transporter [K02575]

This pathway is Nitrogen metabolism - Psychrobacter sp. DAB_AL43B.
KEGG pathway psyc00910
Class: Metabolism > Energy metabolism

The biological process of the nitrogen cycle is a complex interplay among different microorganisms catalyzing different reactions, where nitrogen is found in various oxidation states ranging from +5 in nitrate to -3 in ammonia. The core nitrogen cycle involves four reduction pathways and two oxidation pathways. Nitrogen fixation is the process of reducing atmospheric molecular nitrogen to ammonia, a biologically useful reduced form incorporated into amino acids and other vital compounds. The ability of fixing atmospheric nitrogen by the nitrogenase enzyme complex is present in restricted prokaryotes (diazotrophs). The other reduction pathways are assimilatory nitrate reduction and dissimilatory nitrate reduction both for conversion to ammonia, and denitrification. Denitrification is a respiration in which nitrate or nitrite is reduced as a terminal electron acceptor under low oxygen or anoxic conditions, producing gaseous nitrogen compounds (N2, NO and N2O) to the atmosphere. The two oxidation pathways are nitrification and anaerobic ammonium oxidation (anammox). Nitrification is the oxidation of ammonia (NH3) with oxygen into nitrite followed by the oxidation of nitrite into nitrate. The first step is performed by ammonia-oxidizing microorganisms (e.g., Nitrosomonas and Nitrosococcus) and the second step by nitrite-oxidizing microorganisms (e.g., Nitrobacter). Anammox is a biochemical process of oxidizing ammonium (NH4+) into dinitrogen gas (N2) using nitrite as an electron acceptor. It occurs in the anammoxosome, a membrane bound compartment inside the cytoplasm, of anammox bacteria (e.g., Planctomycetes).
